One subsystem of KBase model GCF_001017435.1, a genome-scale metabolic model of Caldimonas brevitalea: 11 reactions and 12 genes.
The model file names no subsystems; reactions are grouped by the subsystem or pathway that their identifiers have in BiGG, VMH, KEGG or MetaCyc, so a group may be only a fragment of its pathway.

1. (S)-malate:NAD+ oxidoreductase, EC 1.1.1.299, 1.1.1.37
   NAD + L-Malate ⇌ NADH + Oxaloacetate + H+  (cytosol)
   Genes: AAW51_RS07875

2. acetyl-CoA:oxaloacetate C-acetyltransferase (thioester-hydrolysing), EC 2.3.3.1, 2.3.3.16, 2.3.3.3
   H2O + Acetyl-CoA + Oxaloacetate → CoA + H+ + Citrate  (cytosol)
   Genes: AAW51_RS07910

3. citrate hydro-lyase (cis-aconitate-forming), EC 4.2.1.3, 4.2.1.4
   Citrate ⇌ H2O + cis-Aconitate  (cytosol)
   Genes: AAW51_RS07860 or AAW51_RS07845

4. isocitrate hydro-lyase (cis-aconitate-forming), EC 4.2.1.3
   Isocitrate ⇌ H2O + cis-Aconitate  (cytosol)
   Genes: AAW51_RS07860 or AAW51_RS07845

5. Succinate:CoA ligase (ADP-forming), EC 6.2.1.5
   ATP + CoA + Succinate ⇌ ADP + Phosphate + Succinyl-CoA  (cytosol)
   Genes: AAW51_RS00525 and AAW51_RS00520

6. succinyl-CoA:enzyme N6-(dihydrolipoyl)lysine S-succinyltransferase, EC 2.3.1.61
   Succinyl-CoA + Dihydrolipoamide ⇌ CoA + S-Succinyldihydrolipoamide  (cytosol)
   Genes: AAW51_RS11360

7. 3-Carboxy-1-hydroxypropyl-ThPP:lipoamde, EC 1.2.4.2
   Lipoamide + 3-Carboxy-1-hydroxypropyl-ThPP ⇌ TPP + S-Succinyldihydrolipoamide  (cytosol)
   Genes: AAW51_RS11355 and AAW51_RS21055

8. 2-Oxoglutarate:Thiamin diphosphate 2-oxidoreductase(decarboxylating, EC 1.2.4.2
   2-Oxoglutarate + TPP + H+ → CO2 + 3-Carboxy-1-hydroxypropyl-ThPP  (cytosol)
   Genes: AAW51_RS11355 and AAW51_RS21055

9. (S)-malate hydro-lyase (fumarate-forming), EC 4.2.1.2
   L-Malate ⇌ H2O + Fumarate  (cytosol)
   Genes: AAW51_RS08575 or AAW51_RS27615

10. Isocitrate:NADP+ oxidoreductase (decarboxylating), EC 1.1.1.42
   NADP + Isocitrate ⇌ NADPH + H+ + Oxalosuccinate  (cytosol)
   Genes: AAW51_RS09850

11. oxalosuccinate carboxy-lyase (2-oxoglutarate-forming), EC 1.1.1.42, 4.1.1.-
   H+ + Oxalosuccinate → CO2 + 2-Oxoglutarate  (cytosol)
   Genes: AAW51_RS09850

Genes: AAW51_RS09850, AAW51_RS11355, AAW51_RS21055, AAW51_RS11360, AAW51_RS07875, AAW51_RS00525, AAW51_RS00520, AAW51_RS08575, AAW51_RS27615, AAW51_RS07860, AAW51_RS07845, AAW51_RS07910

Subsystem: Citrate cycle (TCA cycle)